Organism: Halalkalibacter nanhaiisediminis. Proteins placed by automatic annotation (unreviewed entries).

Sub-pathway: D-glyceraldehyde 3-phosphate and acetaldehyde from 2-deoxy-alpha-D-ribose 1-phosphate
Step 2 of 2: deoxyribose-phosphate aldolase (EC 4.1.2.4). Genes: deoC (IQ10_02293, A0A562QI05)
  2-deoxy-D-ribose 5-phosphate = D-glyceraldehyde 3-phosphate + acetaldehyde [RHEA:12821]

Pathway: 2-deoxy-D-ribose 1-phosphate degradation (carbohydrate degradation) in Halalkalibacter nanhaiisediminis.
